Carbapenem biosynthesis - Methylocapsa polymorpha
KEGG pathway mpol00332
Organism: Methylocapsa polymorpha (Prokaryotes > Bacteria > Alphaproteobacteria > Methylocapsa)
Derived from the reference map by orthology, which does not show that the pathway is active here.
Class: Metabolism > Biosynthesis of other secondary metabolites

## Reactions
L-Glutamate => L-Glutamyl 5-phosphate. ATP + L-Glutamate <=> ADP + L-Glutamyl 5-phosphate (R00239, EC 2.7.2.11). Catalysed by glutamate 5-kinase: proB (RZS28_11105).
L-Glutamyl 5-phosphate => L-Glutamate 5-semialdehyde. L-Glutamate 5-semialdehyde + Orthophosphate + NADP+ <=> L-Glutamyl 5-phosphate + NADPH + H+ (R03313, EC 1.2.1.41). Catalysed by glutamate-5-semialdehyde dehydrogenase: RZS28_11100.
